One subsystem of EMBL GEMs Rugamonas rubra ATCC 43154, a genome-scale metabolic model of Rugamonas rubra ATCC 43154: 39 reactions and 31 genes.
The model file names no subsystems; reactions are grouped by the subsystem or pathway that their identifiers have in BiGG, VMH, KEGG or MetaCyc, so a group may be only a fragment of its pathway.

1. 3-deoxy -D-manno-octulosonic -acid 8-phosphate synthase, EC 2.5.1.55
   D-Arabinose 5-phosphate + H2O + Phosphoenolpyruvate → 3-Deoxy-D-manno-octulosonate 8-phosphate + Phosphate  (cytosol)
   Genes: WP_093387750.1

2. 3-deoxy-manno-octulosonate-8-phosphatase, EC 3.1.3.45
   H2O + 3-Deoxy-D-manno-octulosonate 8-phosphate → 3-Deoxy-D-manno-2-octulosonate + Phosphate  (cytosol)
   Genes: WP_093390048.1

3. 3-deoxy-manno-octulosonate cytidylyltransferase, EC 2.7.7.38
   CTP + 3-Deoxy-D-manno-2-octulosonate → CMP-3-deoxy-D-manno-octulosonate + Diphosphate  (cytosol)
   Genes: WP_093386309.1

4. 3-deoxy-D-manno-octulosonic acid transferase, EC 2.4.99.12
   CMP-3-deoxy-D-manno-octulosonate + 2,3,2'3'-Tetrakis(beta-hydroxymyristoyl)-D-glucosaminyl-1,6-beta-D-glucosamine 1,4'-bisphosphate → CMP + H+ + KDO-lipid IV(A)  (cytosol)
   Genes: WP_093382699.1

5. 3-deoxy-D-manno-octulosonic acid transferase, EC 2.4.99.13
   CMP-3-deoxy-D-manno-octulosonate + KDO-lipid IV(A) → CMP + H+ + KDO(2)-lipid IV(A)  (cytosol)
   Genes: WP_093382699.1

6. Endotoxin Synthesis (lauroyl transferase), EC 2.3.1.241
   Dodecanoyl-ACP (n-C12:0ACP) + KDO(2)-lipid IV(A) → Acyl carrier protein + KDO(2)-lipid IV(A) with laurate  (cytosol)
   Genes: WP_093385286.1

7. UDP-N-acetylglucosamine acyltransferase, EC 2.3.1.129
   (R)-3-Hydroxytetradecanoyl-[acyl-carrier protein] + UDP-N-acetyl-D-glucosamine ⇌ Acyl carrier protein + UDP-3-O-(3-hydroxytetradecanoyl)-N-acetylglucosamine  (cytosol)
   Genes: WP_093383642.1 or WP_093390772.1 or (WP_008449912.1 and WP_093383642.1)

8. UDP-3-O-acetylglucosamine deacetylase, EC 3.5.1.108
   H2O + UDP-3-O-(3-hydroxytetradecanoyl)-N-acetylglucosamine → Acetate + UDP-3-O-(3-hydroxytetradecanoyl)-D-glucosamine  (cytosol)
   Genes: WP_093388265.1

9. UDP-3-O-(3-hydroxymyristoyl)glucosamine acyltransferase, EC 2.3.1.191
   (R)-3-Hydroxytetradecanoyl-[acyl-carrier protein] + UDP-3-O-(3-hydroxytetradecanoyl)-D-glucosamine → Acyl carrier protein + H+ + UDP-2,3-bis(3-hydroxytetradecanoyl)glucosamine  (cytosol)
   Genes: WP_093383645.1

10. Lipid A disaccaride synthase, EC 2.4.1.182
   2,3-Bis(3-hydroxytetradecanoyl)-beta-D-glucosaminyl 1-phosphate + UDP-2,3-bis(3-hydroxytetradecanoyl)glucosamine → H+ + Lipid A Disaccharide + UDP  (cytosol)
   Genes: WP_093383640.1

11. Tetraacyldisaccharide 4'kinase, EC 2.7.1.130
   ATP + Lipid A Disaccharide → ADP + H+ + 2,3,2'3'-Tetrakis(beta-hydroxymyristoyl)-D-glucosaminyl-1,6-beta-D-glucosamine 1,4'-bisphosphate  (cytosol)
   Genes: WP_093386307.1

12. UDP-sugar hydrolase, EC 3.6.1.54
   H2O + UDP-2,3-bis(3-hydroxytetradecanoyl)glucosamine → 2 H+ + 2,3-Bis(3-hydroxytetradecanoyl)-beta-D-glucosaminyl 1-phosphate + UMP  (cytosol)
   Genes: WP_093388650.1

13. Endotoxin Synthesis (myristoyl transferase), EC 2.3.1.243
   KDO(2)-lipid IV(A) with laurate + Myristoyl-ACP (n-C14:0ACP) → Acyl carrier protein + KDO(2)-lipid (A)  (cytosol)

14. Heptosyltransferase I (LPS core synthesis), EC 2.4
   ADP-L-glycero-D-manno-heptose + KDO(2)-lipid (A) → ADP + H+ + Heptosyl-kdo2-lipidA  (cytosol)
   Genes: WP_093382696.1

15. Heptosyltransferase II (LPS core synthesis), EC 2
   ADP-L-glycero-D-manno-heptose + Heptosyl-kdo2-lipidA → ADP + H+ + Heptosyl-heptosyl-kdo2-lipidA  (cytosol)
   Genes: WP_093383058.1 or WP_093388643.1

16. Glucosyltransferase (LPS core synthesis) (glucosyl-(1->4Hep1)-heptosyl-(1->3)-heptosyl-(1->5)-kdo2-lipidA)
   Heptosyl-heptosyl-kdo2-lipidA + UDPglucose → H+ + UDP + Glucosyl-heptosyl-heptosyl-kdo2-lipidA  (cytosol)

17. Heptosyltransferase (LPS core synthesis) (heptosyl-(1->3Hep2)-glucosyl-(1->4Hep1)-heptosyl-(1->3)-heptosyl-(1->5)-kdo2-lipidA)
   ADP-L-glycero-D-manno-heptose + Glucosyl-heptosyl-heptosyl-kdo2-lipidA → ADP + H+ + Heptosyl-glucosyl-heptosyl-heptosyl-kdo2-lipidA  (cytosol)

18. Geobacter metallireucens modelified lipid A transport via ABC system (periplasm)
   ATP [cytosol] + H2O [cytosol] + Heptosyl-glucosyl-heptosyl-heptosyl-kdo2-lipidA [cytosol] → ADP [cytosol] + H+ [cytosol] + Phosphate [cytosol] + Heptosyl-glucosyl-heptosyl-heptosyl-kdo2-lipidA [periplasm]
   Genes: WP_093387996.1

19. 4-amino-4-deoxy-L-arabinotransferase (LPS lipid A modification, periplasmic face of membrane))
   Undecaprenyl phosphate-4-amino-4-deoxy-L-arabinose + Heptosyl-glucosyl-heptosyl-heptosyl-kdo2-lipidA → Undecaprenyl phosphate + 4-Amino-4-deoxy-L-arabinose modified core oligosaccharide lipid A (G. metallireducens, variant 1)  (periplasm)
   Genes: WP_093387914.1

20. G. metallireducens core lipid A transport via ABC system (periplasm to extracellular)
   ATP [cytosol] + H2O [cytosol] + 4-Amino-4-deoxy-L-arabinose modified core oligosaccharide lipid A (G. metallireducens, variant 1) [periplasm] → ADP [cytosol] + H+ [cytosol] + Phosphate [cytosol] + 4-Amino-4-deoxy-L-arabinose modified core oligosaccharide lipid A (G. metallireducens, variant 1) [extracellular space]

21. Undecaprenyl phosphate transport (cytoplasm to periplasm)
   Undecaprenyl phosphate [periplasm] → Undecaprenyl phosphate [cytosol]

22. Undecaprenyl phosphate-L-Ara4FN transferase
   Undecaprenyl phosphate + Uridine 5''-diphospho-{beta}-4-deoxy-4-formamido-L-arabinose → Undecaprenyl phosphate-4-amino-4-formyl-L-arabinose + UDP  (cytosol)
   Genes: WP_093387909.1 or WP_093388874.1

23. Undecaprenyl phosphate-L-Ara4FN formylase
   H2O + Undecaprenyl phosphate-4-amino-4-formyl-L-arabinose → Formate + Undecaprenyl phosphate-4-amino-4-deoxy-L-arabinose  (cytosol)
   Genes: WP_093388105.1

24. Transport (cytoplasm to periplasm)
   Undecaprenyl phosphate-4-amino-4-deoxy-L-arabinose [cytosol] → Undecaprenyl phosphate-4-amino-4-deoxy-L-arabinose [periplasm]

25. Lipid A transport via ABC system (periplasm)
   ATP [cytosol] + H2O [cytosol] + KDO(2)-lipid (A) [cytosol] → ADP [cytosol] + H+ [cytosol] + Phosphate [cytosol] + KDO(2)-lipid (A) [periplasm]
   Genes: WP_093382169.1 or WP_093387996.1

26. Phosphoethanolamine transferase (c-C16:1)
   KDO(2)-lipid (A) + Phosphatidylethanolamine (dihexadec-9enoyl, n-C16:1) → 1,2-Diacyl-sn-glycerol (dihexadec-9-enoyl, n-C16:1) + Phosphoethanolamine KDO(2)-lipid (A)  (periplasm)
   Genes: WP_093390886.1

27. Phosphoethanolamine lipid A transport via ABC system (periplasm to extracellular)
   ATP [cytosol] + H2O [cytosol] + Phosphoethanolamine KDO(2)-lipid (A) [periplasm] → ADP [cytosol] + H+ [cytosol] + Phosphate [cytosol] + Phosphoethanolamine KDO(2)-lipid (A) [extracellular space]

28. Endotoxin Synthesis (palmitoleoyl ACP)
   Cis-hexadec-9-enoyl-[acyl-carrier protein] (n-C16:1) + KDO(2)-lipid IV(A) → Acyl carrier protein + KDO(2)-lipid IV(A) with palmitoleoyl  (cytosol)
   Genes: WP_093385289.1

29. Endotoxin Synthesis (myristoyl transferase)
   KDO(2)-lipid IV(A) with palmitoleoyl + Myristoyl-ACP (n-C14:0ACP) → Acyl carrier protein + Cold adapted KDO(2)-lipid (A)  (cytosol)

30. Lipid (cold) A transport via ABC system (periplasm)
   ATP [cytosol] + H2O [cytosol] + Cold adapted KDO(2)-lipid (A) [cytosol] → ADP [cytosol] + H+ [cytosol] + Phosphate [cytosol] + Cold adapted KDO(2)-lipid (A) [periplasm]
   Genes: WP_093382169.1

31. Cold lipid A transport via vector (periplasm to extracellular)
   Cold adapted KDO(2)-lipid (A) [periplasm] → Cold adapted KDO(2)-lipid (A) [extracellular space]

32. Sedoheptulose 7-phosphate isomerase, EC 5.3.1.28
   Sedoheptulose 7-phosphate → D-Glycero-D-manno-heptose 7-phosphate  (cytosol)
   Genes: WP_093389223.1

33. D-glycero-D-manno-heptose 7-phosphate kinase
   ATP + D-Glycero-D-manno-heptose 7-phosphate → ADP + D-Glycero-D-manno-heptose 1,7-bisphosphate + H+  (cytosol)
   Genes: WP_093386202.1

34. D-glycero-D-manno-heptose 1,7-bisphosphate phosphatase
   D-Glycero-D-manno-heptose 1,7-bisphosphate + H2O → D-Glycero-D-manno-heptose 1-phosphate + Phosphate  (cytosol)
   Genes: WP_093388184.1

35. D-glycero-D-manno-hepose 1-phosphate adenyltransferase, EC 2.7.7.70
   ATP + D-Glycero-D-manno-heptose 1-phosphate + H+ → ADP-D-glycero-D-manno-heptose + Diphosphate  (cytosol)
   Genes: WP_093386202.1

36. ADP-D-glycero-D-manno-heptose epimerase, EC 5.1.3.20
   ADP-D-glycero-D-manno-heptose → ADP-L-glycero-D-manno-heptose  (cytosol)

37. UDP-glucuronate C-4'' decarboxylase, EC 1.1.1.305
   NAD+ + UDP-D-glucuronate → CO2 + NADH + UDP-4-keto-pyranose  (cytosol)
   Genes: WP_093387906.1 or WP_093387908.1

38. UDP-4''-ketopentose:UDP-4-amino-4-deoxy-L-arabinose aminotransferase, EC 2.6.1.87
   L-Glutamate + UDP-4-keto-pyranose ⇌ 2-Oxoglutarate + Uridine 5''-diphospho-{beta}-4-deoxy-4-amino-L-arabinose  (cytosol)
   Genes: WP_093387087.1 or WP_093387911.1

39. UDP-L-Ara4N formyltransferase, EC 2.1.2.13
   10-Formyltetrahydrofolate + Uridine 5''-diphospho-{beta}-4-deoxy-4-amino-L-arabinose → H+ + 5,6,7,8-Tetrahydrofolate + Uridine 5''-diphospho-{beta}-4-deoxy-4-formamido-L-arabinose  (cytosol)
   Genes: WP_093387906.1 or WP_093387908.1

Genes: WP_093385286.1, WP_093385289.1, WP_093387996.1, WP_093386202.1, WP_093388184.1, WP_093382696.1, WP_093383058.1, WP_093388643.1, WP_093386309.1, WP_093390048.1, WP_093387750.1, WP_093387914.1, WP_093382169.1, WP_093383640.1, WP_093382699.1, WP_093390886.1, WP_093389223.1, WP_093386307.1, WP_093383645.1, WP_093383642.1, WP_093390772.1, WP_008449912.1, WP_093387906.1, WP_093387908.1, WP_093387087.1, WP_093387911.1, WP_093388265.1, WP_093388105.1, WP_093387909.1, WP_093388874.1, WP_093388650.1

Subsystem: Lipopolysaccharide Biosynthesis / Recycling